Organism: Spirodela polyrhiza
Source: MapMan bin assignment (MapMan store resource 545)

Genes assigned to this bin (1):
- spipo9g0007700

MapMan bin: Amino acid metabolism > glutamate group amino acid biosynthesis > histidine > histidinol dehydrogenase
Identifier: 4.1.2.9
Parent bin: Amino acid metabolism > glutamate group amino acid biosynthesis > histidine
